One subsystem of AGORA2 Prevotellaceae bacterium Marseille P2826, a genome-scale metabolic model of Prevotellaceae bacterium Marseille P2826, version 2.01: 76 reactions and 13 genes.
Reactions are grouped by the subsystem they have in other AGORA2 strains.

1. 12-methyl-3-hydroxy-tetra-decanoyl-ACP hydro-lyase, EC 4.2.1.59
   12-methyl-3-hydroxy-tetra-decanoyl-ACP => 12-methyl-trans-tetra-dec-2-enoyl-ACP + H2O  (cytoplasm)
   Genes: BQ2633_RS03245

2. 12-methyl-trans-tetra-dec-2-enoyl-ACPNAD+ oxidoreductase (A-specific), EC 1.3.1.9
   12-methyl-trans-tetra-dec-2-enoyl-ACP + H+ + NADH => 12-methyl-tetra-decanoyl-ACP + NAD+  (cytoplasm)
   Genes: BQ2633_RS01195

3. 13-methyl-3-hydroxy-tetra-decanoyl-ACP hydro-lyase, EC 4.2.1.59
   13-methyl-3-hydroxy-tetra-decanoyl-ACP => 13-methyl-trans-tetra-dec-2-enoyl-ACP + H2O  (cytoplasm)
   Genes: BQ2633_RS03245

4. 13-methyl-trans-tetra-dec-2-enoyl-ACPNAD+ oxidoreductase (A-specific), EC 1.3.1.9
   13-methyl-trans-tetra-dec-2-enoyl-ACP + H+ + NADH => 13-methyl-tetra-decanoyl-ACP + NAD+  (cytoplasm)
   Genes: BQ2633_RS01195

5. 3-hydroxyacyl-[acyl-carrier-protein] dehydratase (n-C14:1), EC 4.2.1.59
   (R)-3-hydroxy-cis-myristol-7-eoyl-[acyl-carrier protein] => H2O + trans-3-cis-7-myristoleoyl-[acyl-carrier protein]  (cytoplasm)
   Genes: BQ2633_RS03245

6. 3-hydroxyacyl-[acyl-carrier-protein] dehydratase (n-C18:1), EC 4.2.1.59
   (R)-3-hydroxy-cis-vacc-11-enoyl-[acyl-carrier protein] => H2O + trans-3-cis-11-vacceoyl-[acyl-carrier protein]  (cytoplasm)
   Genes: BQ2633_RS03245

7. 6-methyl-3-hydroxy-octanoyl-ACP hydro-lyase, EC 4.2.1.59
   6-methyl-3-hydroxy-octanoyl-ACP => 6-methyl-trans-oct-2-enoyl-ACP + H2O  (cytoplasm)
   Genes: BQ2633_RS03245

8. 6-methyl-trans-oct-2-enoyl-ACPNAD+ oxidoreductase (A-specific), EC 1.3.1.9
   6-methyl-trans-oct-2-enoyl-ACP + H+ + NADH => 6-methyl-octanoyl-ACP + NAD+  (cytoplasm)
   Genes: BQ2633_RS01195

9. 7-methyl-3-hydroxy-octanoyl-ACP hydro-lyase, EC 4.2.1.59
   7-methyl-3-hydroxy-octanoyl-ACP => 7-methyl-trans-oct-2-enoyl-ACP + H2O  (cytoplasm)
   Genes: BQ2633_RS03245

10. 7-methyl-trans-oct-2-enoyl-ACPNAD+ oxidoreductase (A-specific), EC 1.3.1.9
   7-methyl-trans-oct-2-enoyl-ACP + H+ + NADH => 7-methyl-octanoyl-ACP + NAD+  (cytoplasm)
   Genes: BQ2633_RS01195

11. 9-methyl-3-hydroxy-decanoyl-ACP hydro-lyase, EC 4.2.1.59
   9-methyl-3-hydroxy-decanoyl-ACP => 9-methyl-trans-dec-2-enoyl-ACP + H2O  (cytoplasm)
   Genes: BQ2633_RS03245

12. 9-methyl-trans-dec-2-enoyl-ACPNAD+ oxidoreductase (A-specific), EC 1.3.1.9
   9-methyl-trans-dec-2-enoyl-ACP + H+ + NADH => 9-methyl-decanoyl-ACP + NAD+  (cytoplasm)
   Genes: BQ2633_RS01195

13. acyl-CoA dehydrogenase (hexanoyl-CoA), EC 1.3.99.3
   FAD + Hexanoyl-CoA (n-C6:0CoA) <=> FADH2 + trans-Hex-2-enoyl-CoA  (cytoplasm)
   Genes: BQ2633_RS02475

14. acyl-CoA dehydrogenase (octanoyl-CoA), EC 1.3.3.6, 1.3.8.7, 1.3.8.8
   FAD + Octanoyl-CoA (n-C8:0CoA) <=> FADH2 + trans-Oct-2-enoyl-CoA  (cytoplasm)
   Genes: BQ2633_RS02475

15. acyl-CoA dehydrogenase (decanoyl-CoA), EC 1.3.99.3
   Decanoyl-CoA (n-C10:0CoA) + FAD <=> trans-Dec-2-enoyl-CoA + FADH2  (cytoplasm)
   Genes: BQ2633_RS02475

16. acyl-CoA dehydrogenase (dodecanoyl-CoA), EC 1.3.3.6, 1.3.8.7, 1.3.8.8
   Dodecanoyl-CoA (n-C12:0CoA) + FAD <=> trans-Dodec-2-enoyl-CoA + FADH2  (cytoplasm)
   Genes: BQ2633_RS02475

17. enoyl-[acyl-carrier-protein] reductase (NADH) (n-C10:0), EC 1.3.1.9
   H+ + NADH + trans-Dec-2-enoyl-[acyl-carrier protein] => Decanoyl-ACP (n-C10:0ACP) + NAD+  (cytoplasm)
   Genes: BQ2633_RS01195

18. 3-oxoacyl-[acyl-carrier-protein] synthase (n-C12:0), EC 2.3.1.41
   Decanoyl-ACP (n-C10:0ACP) + H+ + Malonyl-[acyl-carrier protein] => 3-Oxododecanoyl-[acyl-carrier protein] + acyl carrier protein + CO2  (cytoplasm)
   Genes: BQ2633_RS08490 or BQ2633_RS05650 or BQ2633_RS08450 or BQ2633_RS08460

19. 3-oxoacyl-[acyl-carrier-protein] reductase (n-C12:0), EC 1.1.1.100
   3-Oxododecanoyl-[acyl-carrier protein] + H+ + NADPH <=> (R)-3-Hydroxydodecanoyl-[acyl-carrier protein] + NADP+  (cytoplasm)
   Genes: BQ2633_RS00460

20. 3-hydroxyacyl-[acyl-carrier-protein] dehydratase (n-C12:0), EC 4.2.1.59
   (R)-3-Hydroxydodecanoyl-[acyl-carrier protein] => H2O + trans-Dodec-2-enoyl-[acyl-carrier protein]  (cytoplasm)
   Genes: BQ2633_RS03245

21. enoyl-[acyl-carrier-protein] reductase (NADH) (n-C12:0), EC 1.3.1.9
   H+ + NADH + trans-Dodec-2-enoyl-[acyl-carrier protein] => Dodecanoyl-ACP (n-C12:0ACP) + NAD+  (cytoplasm)
   Genes: BQ2633_RS01195

22. 3-oxoacyl-[acyl-carrier-protein] synthase (n-C14:0), EC 2.3.1.41
   Dodecanoyl-ACP (n-C12:0ACP) + H+ + Malonyl-[acyl-carrier protein] => 3-Oxotetradecanoyl-[acyl-carrier protein] + acyl carrier protein + CO2  (cytoplasm)
   Genes: BQ2633_RS08490 or BQ2633_RS05650 or BQ2633_RS08450 or BQ2633_RS08460

23. 3-oxoacyl-[acyl-carrier-protein] reductase (n-C14:0), EC 1.1.1.100
   3-Oxotetradecanoyl-[acyl-carrier protein] + H+ + NADPH <=> (R)-3-Hydroxytetradecanoyl-[acyl-carrier protein] + NADP+  (cytoplasm)
   Genes: BQ2633_RS00460

24. 3-hydroxyacyl-[acyl-carrier-protein] dehydratase (n-C14:0), EC 4.2.1.59
   (R)-3-Hydroxytetradecanoyl-[acyl-carrier protein] => H2O + trans-Tetradec-2-enoyl-[acyl-carrier protein]  (cytoplasm)
   Genes: BQ2633_RS03245

25. enoyl-[acyl-carrier-protein] reductase (NADH) (n-C14:0), EC 1.3.1.9
   H+ + NADH + trans-Tetradec-2-enoyl-[acyl-carrier protein] => Myristoyl-ACP (n-C14:0ACP) + NAD+  (cytoplasm)
   Genes: BQ2633_RS01195

26. 3-oxoacyl-[acyl-carrier-protein] synthase (n-C16:0), EC 2.3.1.41
   H+ + Malonyl-[acyl-carrier protein] + Myristoyl-ACP (n-C14:0ACP) => 3-Oxohexadecanoyl-[acyl-carrier protein] + acyl carrier protein + CO2  (cytoplasm)
   Genes: BQ2633_RS08490 or BQ2633_RS05650 or BQ2633_RS08460 or BQ2633_RS08450

27. 3-oxoacyl-[acyl-carrier-protein] reductase (n-C16:0), EC 1.1.1.100
   3-Oxohexadecanoyl-[acyl-carrier protein] + H+ + NADPH <=> R-3-hydroxypalmitoyl-[acyl-carrier protein] + NADP+  (cytoplasm)
   Genes: BQ2633_RS00460

28. acyl-[acyl-carrier-protein] synthetase  (n-C14:1), EC 6.2.1.20
   acyl carrier protein + ATP + tetradecenoate (n-C14:1) => AMP + Diphosphate + cis-tetradec-7-enoyl-[acyl-carrier protein] (n-C14:1)  (cytoplasm)
   Genes: BQ2633_RS08455 or BQ2633_RS08480 or BQ2633_RS05645

29. acyl-[acyl-carrier-protein] synthetase  (n-C16:1)
   acyl carrier protein + ATP + Hexadecenoate (n-C16:1) => AMP + cis-hexadec-9-enoyl-[acyl-carrier protein] (n-C16:1) + Diphosphate  (cytoplasm)
   Genes: BQ2633_RS08455 or BQ2633_RS05645 or BQ2633_RS08480

30. acyl-[acyl-carrier-protein] synthetase  (n-C12:0), EC 6.2.1.20
   acyl carrier protein + ATP + laurate => AMP + Dodecanoyl-ACP (n-C12:0ACP) + Diphosphate  (cytoplasm)
   Genes: BQ2633_RS08455 or BQ2633_RS05645 or BQ2633_RS08480

31. acyl-[acyl-carrier-protein] synthetase  (n-C10:0), EC 6.2.1.20
   acyl carrier protein + ATP + Decanoate (n-C10:0) => AMP + Decanoyl-ACP (n-C10:0ACP) + Diphosphate  (cytoplasm)
   Genes: BQ2633_RS08480 or BQ2633_RS05645 or BQ2633_RS08455

32. 10-methyl-trans-undec-2-enoyl-ACPNAD+ oxidoreductase (A-specific), EC 1.3.1.9
   10-methyl-trans-undec-2-enoyl-ACP + H+ + NADH => 10-methyl-undecanoyl-ACP + NAD+  (cytoplasm)
   Genes: BQ2633_RS01195

33. 10-methyl-trans-dodec-2-enoyl-ACPNAD+ oxidoreductase (A-specific), EC 1.3.1.9
   10-methyl-trans-dodec-2-enoyl-ACP + H+ + NADH => 10-methyl-dodecanoyl-ACP + NAD+  (cytoplasm)
   Genes: BQ2633_RS01195

34. 11-methyl-trans-dodec-2-enoyl-ACPNAD+ oxidoreductase (A-specific), EC 1.3.1.9
   11-methyl-trans-dodec-2-enoyl-ACP + H+ + NADH => 11-methyl-dodecanoyl-ACP + NAD+  (cytoplasm)
   Genes: BQ2633_RS01195

35. 12-methyl-trans-tridec-2-enoyl-ACPNAD+ oxidoreductase (A-specific), EC 1.3.1.9
   12-methyl-trans-tridec-2-enoyl-ACP + H+ + NADH => 12-methyl-tridecanoyl-ACP + NAD+  (cytoplasm)
   Genes: BQ2633_RS01195

36. 14-methyl-trans-pentadec-2-enoyl-ACPNAD+ oxidoreductase (A-specific), EC 1.3.1.9
   14-methyl-trans-pentadec-2-enoyl-ACP + H+ + NADH => 14-methyl-pentadecanoyl-ACP + NAD+  (cytoplasm)
   Genes: BQ2633_RS01195

37. 14-methyl-trans-hexa-dec-2-enoyl-ACPNAD+ oxidoreductase (A-specific), EC 1.3.1.9
   14-methyl-trans-hexa-dec-2-enoyl-ACP + H+ + NADH => 14-methyl-hexa-decanoyl-ACP + NAD+  (cytoplasm)
   Genes: BQ2633_RS01195

38. 15-methyl-trans-hexa-dec-2-enoyl-ACPNAD+ oxidoreductase (A-specific), EC 1.3.1.9
   15-methyl-trans-hexa-dec-2-enoyl-ACP + H+ + NADH => 15-methyl-hexa-decanoyl-ACP + NAD+  (cytoplasm)
   Genes: BQ2633_RS01195

39. enoyl-[acyl-carrier-protein] reductase (NADH) (n-C16:0), EC 1.3.1.9
   H+ + NADH + trans-Hexadec-2-enoyl-[acyl-carrier protein] => NAD+ + Palmitoyl-ACP (n-C16:0ACP)  (cytoplasm)
   Genes: BQ2633_RS01195

40. 3-oxoacyl-[acyl-carrier-protein] synthase (n-C18:0), EC 2.3.1.41
   H+ + Malonyl-[acyl-carrier protein] + Palmitoyl-ACP (n-C16:0ACP) => 3-Oxooctadecanoyl-[acyl-carrier protein] + acyl carrier protein + CO2  (cytoplasm)
   Genes: BQ2633_RS08460 or BQ2633_RS08450 or BQ2633_RS05650 or BQ2633_RS08490

41. 3-oxoacyl-[acyl-carrier-protein] reductase (n-C18:0), EC 1.1.1.100
   3-Oxooctadecanoyl-[acyl-carrier protein] + H+ + NADPH <=> (R)-3-Hydroxyoctadecanoyl-[acyl-carrier protein] + NADP+  (cytoplasm)
   Genes: BQ2633_RS00460

42. 3-hydroxyacyl-[acyl-carrier-protein] dehydratase (n-C18:0), EC 4.2.1.59
   (R)-3-Hydroxyoctadecanoyl-[acyl-carrier protein] => H2O + trans-octadec-2-enoyl-[acyl-carrier protein]  (cytoplasm)
   Genes: BQ2633_RS03245

43. enoyl-[acyl-carrier-protein] reductase (NADH) (n-C18:0), EC 1.3.1.9
   H+ + NADH + trans-octadec-2-enoyl-[acyl-carrier protein] => NAD+ + Octadecanoyl-ACP (n-C18:0ACP)  (cytoplasm)
   Genes: BQ2633_RS01195

44. 4-methyl-trans-pent-2-enoyl-ACPNAD+ oxidoreductase (A-specific), EC 1.3.1.9
   4-methyl-trans-pent-2-enoyl-ACP + H+ + NADH => 4-methyl-pentanoyl-ACP + NAD+  (cytoplasm)
   Genes: BQ2633_RS01195

45. 4-methyl-trans-hex-2-enoyl-ACPNAD+ oxidoreductase (A-specific), EC 1.3.1.9
   4-methyl-trans-hex-2-enoyl-ACP + H+ + NADH => 4-methyl-hexanoyl-ACP + NAD+  (cytoplasm)
   Genes: BQ2633_RS01195

46. 5-methyl-trans-hex-2-enoyl-ACPNAD+ oxidoreductase (A-specific), EC 1.3.1.9
   5-methyl-trans-hex-2-enoyl-ACP + H+ + NADH => 5-methyl-hexanoyl-ACP + NAD+  (cytoplasm)
   Genes: BQ2633_RS01195

47. 6-methyl-trans-hept-2-enoyl-ACPNAD+ oxidoreductase (A-specific), EC 1.3.1.9
   6-methyl-trans-hept-2-enoyl-ACP + H+ + NADH => 6-methyl-heptanoyl-ACP + NAD+  (cytoplasm)
   Genes: BQ2633_RS01195

48. 8-methyl-trans-dec-2-enoyl-ACPNAD+ oxidoreductase (A-specific), EC 1.3.1.9
   8-methyl-trans-dec-2-enoyl-ACP + H+ + NADH => 8-methyl-decanoyl-ACP + NAD+  (cytoplasm)
   Genes: BQ2633_RS01195

49. 8-methyl-trans-non-2-enoyl-ACPNAD+ oxidoreductase (A-specific), EC 1.3.1.9
   8-methyl-trans-non-2-enoyl-ACP + H+ + NADH => 8-methyl-nonanoyl-ACP + NAD+  (cytoplasm)
   Genes: BQ2633_RS01195

50. Fatty-Acid- Coenzyme A Ligase (Tetradecanoate), EC 6.2.1.3
   ATP + CoA + tetradecanoate (n-C14:0) => AMP + Diphosphate + Tetradecanoyl-CoA (n-C14:0CoA)  (cytoplasm)
   Genes: BQ2633_RS05565 or BQ2633_RS02495

51. acyl-CoA dehydrogenase (tetradecanoyl-CoA), EC 1.3.3.6, 1.3.8.7, 1.3.8.8
   FAD + Tetradecanoyl-CoA (n-C14:0CoA) <=> FADH2 + trans-Tetradec-2-enoyl-CoA  (cytoplasm)
   Genes: BQ2633_RS02475

52. C160 Fatty Acid Activation, EC 6.2.1.3
   ATP + CoA + Hexadecanoate (n-C16:0) => AMP + Palmitoyl-CoA (n-C16:0CoA) + Diphosphate  (cytoplasm)
   Genes: BQ2633_RS05565 or BQ2633_RS02495

53. acyl-CoA dehydrogenase (hexadecanoyl-CoA), EC 1.3.3.6, 1.3.8.7, 1.3.8.8
   FAD + Palmitoyl-CoA (n-C16:0CoA) <=> FADH2 + trans-Hexadec-2-enoyl-CoA  (cytoplasm)
   Genes: BQ2633_RS02475

54. Fatty-Acid- Coenzyme A Ligase (Hexadecenoate)
   ATP + CoA + Hexadecenoate (n-C16:1) <=> AMP + Hexadecenoyl-CoA (n-C16:1CoA) + Diphosphate  (cytoplasm)
   Genes: BQ2633_RS02495 or BQ2633_RS05565

55. C180 Fatty Acid Activation, EC 6.2.1.3
   ATP + CoA + octadecanoate (n-C18:0) => AMP + Diphosphate + Stearoyl-CoA (n-C18:0CoA)  (cytoplasm)
   Genes: BQ2633_RS02495 or BQ2633_RS05565

56. C181 Fatty Acid Activation, EC 6.2.1.3
   ATP + CoA + octadecenoate (n-C18:1) => AMP + Octadecenoyl-CoA (n-C18:1CoA) + Diphosphate  (cytoplasm)
   Genes: BQ2633_RS05565 or BQ2633_RS02495

57. fatty-acid--CoA ligase (ANTEISO15), EC 6.2.1.3
   ATP + CoA + Fatty acid (Anteiso-C15:0) <=> fa4coa,Anteiso-C15:0 CoA Anteisopentadecanoyl-CoA + AMP + Diphosphate  (cytoplasm)
   Genes: BQ2633_RS02495 or BQ2633_RS05565

58. fatty-acid--CoA ligase (ANTEISO17), EC 6.2.1.3
   ATP + CoA + Fatty acid (Anteiso-C17:0) <=> fa12coa,Anteiso-C17:0 CoA Anteisoheptadecanoyl-CoA + AMP + Diphosphate  (cytoplasm)
   Genes: BQ2633_RS02495 or BQ2633_RS05565

59. fatty-acid--CoA ligase (ISO14), EC 6.2.1.3
   ATP + CoA + Fatty acid (Iso-C14:0) <=> AMP + fa1coa,Iso-C14:0 CoA Isotetradecanoyl-CoA + Diphosphate  (cytoplasm)
   Genes: BQ2633_RS05565 or BQ2633_RS02495

60. fatty-acid--CoA ligase (ISO15), EC 6.2.1.3
   ATP + CoA + Fatty acid (Iso-C15:0) <=> AMP + fa3coa,Iso-C15:0 CoA Isopentadecanoyl-CoA + Diphosphate  (cytoplasm)
   Genes: BQ2633_RS05565 or BQ2633_RS02495

61. fatty-acid--CoA ligase (ISO16), EC 6.2.1.3
   ATP + CoA + Fatty acid (iso-C16:0) <=> AMP + fa6coa,Iso-C16:0 CoA Isohexadecanoyl-CoA + Diphosphate  (cytoplasm)
   Genes: BQ2633_RS02495 or BQ2633_RS05565

62. fatty-acid--CoA ligase (ISO17), EC 6.2.1.3
   ATP + CoA + Fatty acid (Iso-C17:0) <=> AMP + fa11coa, Iso-C17:0 CoA Isoheptadecanoyl-CoA + Diphosphate  (cytoplasm)
   Genes: BQ2633_RS05565 or BQ2633_RS02495

63. beta-ketoacyl-ACP synthase, EC 2.3.1.41
   Acetyl-ACP + H+ + Malonyl-[acyl-carrier protein] => acyl carrier protein + Acetoacetyl-ACP + CO2  (cytoplasm)
   Genes: BQ2633_RS08490 or BQ2633_RS05650 or BQ2633_RS08450 or BQ2633_RS08460

64. 3-oxoacyl-[acyl-carrier-protein] reductase (n-C4:0), EC 1.1.1.100
   Acetoacetyl-ACP + H+ + NADPH <=> (3R)-3-Hydroxyacyl-[acyl-carrier protein] + NADP+  (cytoplasm)
   Genes: BQ2633_RS00460

65. 3-hydroxyacyl-[acyl-carrier-protein] dehydratase (n-C4:0), EC 4.2.1.59
   (3R)-3-Hydroxyacyl-[acyl-carrier protein] => But-2-enoyl-[acyl-carrier protein] + H2O  (cytoplasm)
   Genes: BQ2633_RS03245

66. enoyl-[acyl-carrier-protein] reductase (NADH) (n-C4:0), EC 1.3.1.9
   But-2-enoyl-[acyl-carrier protein] + H+ + NADH => Butyryl-ACP (n-C4:0ACP) + NAD+  (cytoplasm)
   Genes: BQ2633_RS01195

67. 3-oxoacyl-[acyl-carrier-protein] synthase (n-C6:0), EC 2.3.1.41
   Butyryl-ACP (n-C4:0ACP) + H+ + Malonyl-[acyl-carrier protein] => 3-Oxohexanoyl-[acyl-carrier protein] + acyl carrier protein + CO2  (cytoplasm)
   Genes: BQ2633_RS08490 or BQ2633_RS05650 or BQ2633_RS08450 or BQ2633_RS08460

68. 3-oxoacyl-[acyl-carrier-protein] reductase (n-C6:0), EC 1.1.1.100
   3-Oxohexanoyl-[acyl-carrier protein] + H+ + NADPH <=> (R)-3-Hydroxyhexanoyl-[acyl-carrier protein] + NADP+  (cytoplasm)
   Genes: BQ2633_RS00460

69. 3-hydroxyacyl-[acyl-carrier-protein] dehydratase (n-C6:0), EC 4.2.1.59
   (R)-3-Hydroxyhexanoyl-[acyl-carrier protein] => H2O + trans-Hex-2-enoyl-[acyl-carrier protein]  (cytoplasm)
   Genes: BQ2633_RS03245

70. enoyl-[acyl-carrier-protein] reductase (NADH) (n-C6:0), EC 1.3.1.9
   H+ + NADH + trans-Hex-2-enoyl-[acyl-carrier protein] => Hexanoyl-ACP (n-C6:0ACP) + NAD+  (cytoplasm)
   Genes: BQ2633_RS01195

71. 3-oxoacyl-[acyl-carrier-protein] synthase (n-C8:0), EC 2.3.1.41
   H+ + Hexanoyl-ACP (n-C6:0ACP) + Malonyl-[acyl-carrier protein] => 3-Oxooctanoyl-[acyl-carrier protein] + acyl carrier protein + CO2  (cytoplasm)
   Genes: BQ2633_RS08490 or BQ2633_RS08460 or BQ2633_RS08450 or BQ2633_RS05650

72. 3-oxoacyl-[acyl-carrier-protein] reductase (n-C8:0), EC 1.1.1.100
   3-Oxooctanoyl-[acyl-carrier protein] + H+ + NADPH <=> (R)-3-Hydroxyoctanoyl-[acyl-carrier protein] + NADP+  (cytoplasm)
   Genes: BQ2633_RS00460

73. 3-hydroxyacyl-[acyl-carrier-protein] dehydratase (n-C8:0), EC 4.2.1.59
   (R)-3-Hydroxyoctanoyl-[acyl-carrier protein] => H2O + trans-Oct-2-enoyl-[acyl-carrier protein]  (cytoplasm)
   Genes: BQ2633_RS03245

74. enoyl-[acyl-carrier-protein] reductase (NADH) (n-C8:0), EC 1.3.1.9
   H+ + NADH + trans-Oct-2-enoyl-[acyl-carrier protein] => NAD+ + Octanoyl-ACP (n-C8:0ACP)  (cytoplasm)
   Genes: BQ2633_RS01195

75. 3-oxoacyl-[acyl-carrier-protein] synthase (n-C10:0), EC 2.3.1.41
   H+ + Malonyl-[acyl-carrier protein] + Octanoyl-ACP (n-C8:0ACP) => 3-Oxodecanoyl-[acyl-carrier protein] + acyl carrier protein + CO2  (cytoplasm)
   Genes: BQ2633_RS08490 or BQ2633_RS08450 or BQ2633_RS08460 or BQ2633_RS05650

76. 3-oxoacyl-[acyl-carrier-protein] reductase (n-C10:0), EC 1.1.1.100
   3-Oxodecanoyl-[acyl-carrier protein] + H+ + NADPH <=> (R)-3-Hydroxydecanoyl-[acyl-carrier protein] + NADP+  (cytoplasm)
   Genes: BQ2633_RS00460

Subsystem: Fatty acid synthesis